Alanine and Aspartate Metabolism in Corynebacterium lubricantis DSM 45231
Subsystem of EMBL GEMs Corynebacterium lubricantis DSM 45231, a genome-scale metabolic model of Corynebacterium lubricantis DSM 45231. It holds 7 reactions and 8 genes.
The model file names no subsystems; reactions are grouped by the subsystem or pathway that their identifiers have in BiGG, VMH, KEGG or MetaCyc, so a group may be only a fragment of its pathway.

1. Alanine racemase (ALAR), EC 5.1.1.1
   L-Alanine <=> D-Alanine  (cytosol)
   Genes: WP_018297717.1

2. D-Amino acid dehydrogenase (DAAD), EC 1.4.99.1
   D-Alanine + FAD + H2O => FADH2 + Ammonium + Pyruvate  (cytosol)
   Genes: WP_018295686.1

3. L-alanine transaminase (ALATA_L), EC 2.6.1.2
   2-Oxoglutarate + L-Alanine <=> L-Glutamate + Pyruvate  (cytosol)
   Genes: WP_018295872.1

4. Aspartate transaminase (ASPTA), EC 2.6.1.1
   2-Oxoglutarate + L-Aspartate <=> L-Glutamate + Oxaloacetate  (cytosol)
   Genes: WP_018295872.1 or WP_018295974.1 or WP_033378054.1

5. L-asparaginase (ASNN), EC 3.5.1.38
   L-Asparagine + H2O => L-Aspartate + Ammonium  (cytosol)
   Genes: WP_018297067.1

6. Asparagine synthase (glutamine-hydrolysing) (ASNS1), EC 6.3.5.4
   L-Aspartate + ATP + L-Glutamine + H2O => AMP + L-Asparagine + L-Glutamate + H+ + Diphosphate  (cytosol)
   Genes: WP_026196264.1

7. L-aspartase (ASPT), EC 4.3.1.1
   L-Aspartate => Fumarate + Ammonium  (cytosol)
   Genes: WP_018295511.1